LPS lipid A biosynthesis in Pseudohaemophilus paraphrohaemolyticus

Class: Bacterial outer membrane biogenesis. Proteins placed by automatic annotation (unreviewed entries).

Member: UDP-N-acetylglucosamine diphosphorylase (EC 2.7.7.23); glucosamine-1-phosphate N-acetyltransferase (EC 2.3.1.157). Genes: glmU (DPV92_03895, A0A369ZUB2)
  N-acetyl-alpha-D-glucosamine 1-phosphate + UTP + H(+) = UDP-N-acetyl-alpha-D-glucosamine + diphosphate [RHEA:13509]
  alpha-D-glucosamine 1-phosphate + acetyl-CoA = N-acetyl-alpha-D-glucosamine 1-phosphate + CoA + H(+) [RHEA:13725]
Member: UDP-3-O-(3-hydroxymyristoyl)glucosamine N-acyltransferase (EC 2.3.1.191). Genes: lpxD (DPV92_02660, A0A369ZR62)
  a UDP-3-O-[(3R)-3-hydroxyacyl]-alpha-D-glucosamine + a (3R)-hydroxyacyl-[ACP] = a UDP-2-N,3-O-bis[(3R)-3-hydroxyacyl]-alpha-D-glucosamine + holo-[ACP] + H(+) [RHEA:53836]
Member: lipid-A-disaccharide synthase (EC 2.4.1.182). Genes: lpxB (DPV92_02095, A0A369ZXX3)
  a lipid X + a UDP-2-N,3-O-bis[(3R)-3-hydroxyacyl]-alpha-D-glucosamine = a lipid A disaccharide + UDP + H(+) [RHEA:67828]
